# Bacterial secretion system - Marinobacter salinus
KEGG pathway msq03070
Organism: Marinobacter salinus (Prokaryotes > Bacteria > other Gammaproteobacteria > Marinobacter)
The steps and any description are KEGG's general ones. This genome's genes are matched to them by orthology.
Class: Environmental Information Processing > Membrane transport

Genes:
- BKP64_12075: hypothetical protein [K12340]
- BKP64_02630: type II secretion system protein GspD [K02453]
- BKP64_06210: general secretion pathway protein GspC [K02452]
- BKP64_02625: general secretion pathway protein GspC [K02452]
- BKP64_06200: type II secretion system protein GspF [K02455]
- BKP64_06195: type II secretion system protein GspG [K02456]
- BKP64_06190: type II secretion system protein GspH [K02457]
- BKP64_06185: type II secretion system protein GspI [K02458]
- BKP64_06180: type II secretion system protein GspJ [K02459]
- BKP64_06175: general secretion pathway protein GspK [K02460]
- BKP64_06170: type II secretion system protein GspL [K02461]
- BKP64_06165: general secretion pathway protein GspM [K02462]
- BKP64_06205: type II secretion system protein GspE [K02454; EC 7.4.2.8]
- BKP64_08140: type II secretion system protein E [K02454; EC 7.4.2.8]
- BKP64_06920: protein-export membrane protein SecD [K03072]
- BKP64_06915: protein-export membrane protein SecF [K03074]
- BKP64_12510: preprotein translocase subunit SecE [K03073]
- BKP64_18295: preprotein translocase subunit SecG [K03075]
- BKP64_12345: preprotein translocase subunit SecY [K03076]
- BKP64_06925: preprotein translocase subunit YajC [K03210]
- BKP64_15270: membrane protein insertase YidC [K03217]
- BKP64_11465: preprotein translocase subunit SecA [K03070; EC 7.4.2.8]
- BKP64_16365: signal recognition particle-docking protein FtsY [K03110]
- BKP64_18750: protein-export chaperone SecB [K03071]
- BKP64_10415: signal recognition particle protein [K03106; EC 3.6.5.4]
- BKP64_17750: Sec-independent protein translocase TatA [K03116]
- BKP64_17740: twin arginine-targeting protein translocase TatC [K03118]
